MapMan bin: Photosynthesis > photophosphorylation > chlororespiration > NADH dehydrogenase-like (NDH) complex > electron donor-binding subcomplex E > component NdhU
Species: Coffea canephora
Database: MapMan bin assignment (PLAZA 5.0)
Identifier: 1.1.8.1.5.3
Parent bin: Photosynthesis > photophosphorylation > chlororespiration > NADH dehydrogenase-like (NDH) complex > electron donor-binding subcomplex E

Genes assigned to this bin (1):
- Cc08_g01260
